Mismatch repair - Lucilia sericata (common green bottle fly)
KEGG pathway lsq03430
Organism: Lucilia sericata (common green bottle fly) (Eukaryotes > Animals > Insects > Diptera)
Genes are placed on KEGG's reference pathway by orthology. The organism may not use every step.
Class: Genetic Information Processing > Replication and repair

[Genes]
* mtSSB (119601911): single-stranded DNA-binding protein, mitochondrial [K03111]
* Pms2 (119611668): mismatch repair endonuclease PMS2 isoform X1 [K10858]
* Mlh1 (119615108): DNA mismatch repair protein Mlh1 [K08734]
* 119602940: probable DNA mismatch repair protein Msh6 isoform X1 [K08737]
* 119611301: LOW QUALITY PROTEIN: probable DNA mismatch repair protein Msh6 [K08737]
* spel1 (119613478): DNA mismatch repair protein spellchecker 1 [K08735]
* Gnf1 (119605571): replication factor C subunit 1 [K10754]
* RfC4 (119607875): replication factor C subunit 2 [K10755]
* 119613647: replication factor C subunit 4 [K10755]
* RfC38 (119599929): replication factor C subunit 3 [K10756]
* 119601017: replication factor C subunit 5-like isoform X1 [K10756]
* PCNA (119606733): proliferating cell nuclear antigen [K04802]
* tos (119611220): exonuclease 1 [K10746; EC 3.1.-.-]
* RpA-70 (119603065): replication protein A 70 kDa DNA-binding subunit [K07466]
* RPA2 (119601111): replication protein A 32 kDa subunit [K10739]
* RPA3 (119616079): replication protein A 14 kDa subunit A [K10740]
* PolD1 (119612724): LOW QUALITY PROTEIN: DNA polymerase delta catalytic subunit [K02327; EC 2.7.7.7]
* 119614225: DNA polymerase delta catalytic subunit-like [K02327; EC 2.7.7.7]
* PolD2 (119613669): DNA polymerase delta subunit 2 [K02328]
* PolD3 (119610559): uncharacterized protein DDB_G0286299 [K03504]
